A KEGG organism pathway
Organism: Moraxella nasibovis (Prokaryotes > Bacteria > other Gammaproteobacteria > Moraxella)
Projected from a reference pathway through KEGG orthologs, so not all of it need apply to this organism.

Reaction sequence 1:
Step 1: Pyruvate + Thiamin diphosphate => 2-(alpha-Hydroxyethyl)thiamine diphosphate. Pyruvate + Thiamin diphosphate <=> 2-(alpha-Hydroxyethyl)thiamine diphosphate + CO2 (R00014, EC 1.2.4.1). Catalysed by pyruvate dehydrogenase E1 component: aceE (LU290_05870).
Step 2: 2-(alpha-Hydroxyethyl)thiamine diphosphate + Enzyme N6-(lipoyl)lysine <=> [Dihydrolipoyllysine-residue acetyltransferase] S-acetyldihydrolipoyllysine + Thiamin diphosphate (R03270, EC 1.2.4.1). Catalysed by pyruvate dehydrogenase E1 component: aceE.
Step 3: [Dihydrolipoyllysine-residue acetyltransferase] S-acetyldihydrolipoyllysine <=> Acetyl-CoA + Enzyme N6-(dihydrolipoyl)lysine. Acetyl-CoA + Enzyme N6-(dihydrolipoyl)lysine <=> CoA + [Dihydrolipoyllysine-residue acetyltransferase] S-acetyldihydrolipoyllysine (R02569, EC 2.3.1.12). Catalysed by pyruvate dehydrogenase E2 component (dihydrolipoyllysine-residue acetyltransferase): LU290_05865.
* Alternative to steps 1-3: Pyruvate => Acetyl-CoA. Pyruvate + CoA + NAD+ <=> Acetyl-CoA + CO2 + NADH + H+ (R00209, EC 1.2.1.104). Catalysed by pyruvate dehydrogenase E1 component: aceE; dihydrolipoyl dehydrogenase: lpdA (LU290_00325); pyruvate dehydrogenase E2 component (dihydrolipoyllysine-residue acetyltransferase): LU290_05865.
Step 4: Enzyme N6-(dihydrolipoyl)lysine <=> Enzyme N6-(lipoyl)lysine. Enzyme N6-(dihydrolipoyl)lysine + NAD+ <=> Enzyme N6-(lipoyl)lysine + NADH + H+ (R07618, EC 1.8.1.4). Catalysed by dihydrolipoyl dehydrogenase: lpdA.

Further reactions:
* (S)-Malate <=> Pyruvate + CO2. (S)-Malate + NADP+ <=> Pyruvate + CO2 + NADPH + H+ (R00216, EC 1.1.1.40). Catalysed by malate dehydrogenase (oxaloacetate-decarboxylating)(NADP+): LU290_08110.
* Acetyl phosphate <=> Acetate. ATP + Acetate <=> ADP + Acetyl phosphate (R00315, EC 2.7.2.1). Catalysed by acetate kinase: LU290_02225.
* Oxaloacetate <=> (S)-Malate. (S)-Malate + NAD+ <=> Oxaloacetate + NADH + H+ (R00342, EC 1.1.1.37). Catalysed by malate dehydrogenase: LU290_08120.
* Pyruvate <=> Phosphoenolpyruvate. ATP + Pyruvate + H2O <=> AMP + Phosphoenolpyruvate + Orthophosphate (R00199, EC 2.7.9.2). Catalysed by pyruvate, water dikinase: ppsA (LU290_03980).
* Acetyl-CoA => Acetoacetyl-CoA. 2 Acetyl-CoA <=> CoA + Acetoacetyl-CoA (R00238, EC 2.3.1.9). Catalysed by acetyl-CoA C-acetyltransferase: LU290_04710.
* Acetyl-CoA => (S)-Malate. (S)-Malate + CoA <=> Acetyl-CoA + H2O + Glyoxylate (R00472, EC 2.3.3.9). Catalysed by malate synthase: LU290_08515.
* Acetate <=> Acetyl-CoA. Succinyl-CoA + Acetate <=> Acetyl-CoA + Succinate (R10343, EC 2.8.3.18). Catalysed by succinyl-CoA:acetate CoA-transferase: LU290_06410.
* Acetyl-CoA => Malonyl-CoA. ATP + Acetyl-CoA + HCO3- <=> ADP + Orthophosphate + Malonyl-CoA (R00742, EC 6.4.1.2). Catalysed by acetyl-CoA carboxylase, biotin carboxylase subunit: accC (LU290_05975); acetyl-CoA carboxylase carboxyl transferase subunit alpha: LU290_09440; acetyl-CoA carboxylase carboxyl transferase subunit beta: accD (LU290_02240); acetyl-CoA carboxylase biotin carboxyl carrier protein: accB (LU290_05970).
* Acetyl-CoA => alpha-Isopropylmalate. alpha-Isopropylmalate + CoA <=> Acetyl-CoA + 3-Methyl-2-oxobutanoic acid + H2O (R01213, EC 2.3.3.13). Catalysed by 2-isopropylmalate synthase: leuA (LU290_04805).
* Oxaloacetate <=> Phosphoenolpyruvate. GTP + Oxaloacetate <=> GDP + Phosphoenolpyruvate + CO2 (R00431, EC 4.1.1.32). Catalysed by phosphoenolpyruvate carboxykinase (GTP): LU290_05660.
* Oxaloacetate <=> Phosphoenolpyruvate. ITP + Oxaloacetate <=> IDP + Phosphoenolpyruvate + CO2 (R00726, EC 4.1.1.32). Catalysed by phosphoenolpyruvate carboxykinase (GTP): LU290_05660.
* (S)-Malate <=> Fumarate. (S)-Malate <=> Fumarate + H2O (R01082, EC 4.2.1.2). Catalysed by fumarate hydratase, class I: LU290_09460; fumarate hydratase, class II: fumC (LU290_04640).
* Acetaldehyde <=> Acetate. Acetaldehyde + NADP+ + H2O <=> Acetate + NADPH + H+ (R00711, EC 1.2.1.-). Catalysed by aldehyde dehydrogenase: LU290_02155.
* Ethanol <=> Acetaldehyde. Ethanol + NAD+ <=> Acetaldehyde + NADH + H+ (R00754, EC 1.1.1.1). Catalysed by S-(hydroxymethyl)glutathione dehydrogenase / alcohol dehydrogenase: LU290_00830.
* (R)-S-Lactoylglutathione => (R)-Lactate. (R)-S-Lactoylglutathione + H2O <=> Glutathione + (R)-Lactate (R01736, EC 3.1.2.6). Catalysed by hydroxyacylglutathione hydrolase: gloB (LU290_05720).
* (R)-S-Lactoylglutathione <=> Methylglyoxal. (R)-S-Lactoylglutathione <=> Glutathione + Methylglyoxal (R02530, EC 4.4.1.5). Catalysed by lactoylglutathione lyase: gloA (LU290_01805).

Other genes on the map:
* LU290_06695: alpha-hydroxy-acid oxidizing protein [K29125; EC 1.1.5.15]

Name of this pathway: Pyruvate metabolism - Moraxella nasibovis
KEGG pathway mnj00620
Class: Metabolism > Carbohydrate metabolism

Modules complete in this genome:
* Pyruvate oxidation, pyruvate => acetyl-CoA (M00307)
